EMBL GEMs Aquincola tertiaricarbonis MIMtkpLc11: genome-scale metabolic model of Aquincola tertiaricarbonis MIMtkpLc11
Built automatically with CarveMe from the RefSeq genome (Machado et al. 2018, PMID 30192979).

The model has 1970 reactions, 1384 metabolites and 1107 genes. Metabolites by compartment: cytosol 930, periplasm 266, extracellular space 188.
The model file names no subsystems; reactions are grouped by the subsystem or pathway that their identifiers have in BiGG, VMH, KEGG or MetaCyc, so a group may be only a fragment of its pathway.

Subsystems (reactions, genes):
- Glycerophospholipid metabolism: 195, 32
- Exchange and demand reactions: 189, 0
- Transport, Inner Membrane: 168, 114
- Cofactor and Prosthetic Group Biosynthesis: 129, 127
- Alternate Carbon Metabolism: 112, 107
- Cell Envelope Biosynthesis: 104, 51
- Transport, Outer Membrane Porin: 97, 7
- Nucleotide Salvage Pathway: 95, 74
- Transport: 66, 70
- Lipopolysaccharide Biosynthesis / Recycling: 58, 27
- Membrane Lipid Metabolism: 54, 39
- Inorganic Ion Transport and Metabolism: 37, 38
- Transport, extracellular: 33, 29
- Murein Recycling: 31, 26
- Arginine and proline metabolism: 31, 33
- Transport, Outer Membrane: 28, 8
- Oxidative Phosphorylation: 26, 38
- PHAs Metabolism: 24, 3
- Purine and Pyrimidine Biosynthesis: 24, 25
- Methionine Metabolism: 20, 19
- Glycolysis / Gluconeogenesis: 20, 35
- Tyrosine, Tryptophan, and Phenylalanine Metabolism: 20, 30
- Valine, leucine, and isoleucine metabolism: 19, 23
- Aromatic Compounds Degradation, B Ketoadipate pathway: 18, 15
- Lysine metabolism: 17, 9
- Reactions with no subsystem: 17, 15
- Histidine metabolism: 15, 21
- Cysteine Metabolism: 14, 23
- Threonine and Lysine Metabolism: 13, 19
- Murein Biosynthesis: 12, 9
- Carbohydrates and related molecules: 12, 7
- Folate Metabolism: 12, 14
- Pyruvate metabolism: 11, 16
- Citric Acid Cycle: 11, 18
- Pentose phosphate pathway: 11, 15
- Glycine and Serine Metabolism: 10, 17
- Alanine and Aspartate Metabolism: 10, 18
- Phosphate and sulfur: 8, 1
- Tyrosine metabolism: 7, 7
- Methylglyoxal Metabolism: 7, 9
- Amino acids and related molecules: 7, 4
- Anaplerotic Reactions: 7, 8
- 4 hydroxyphenylacetate catabolism: 6, 6
- Lipids: 6, 5
- Vitamins and Cofactor Biosynthesis: 6, 4
- Glutamate metabolism: 6, 7
- Nitrogen metabolism: 5, 7
- Valine, leucine and isoleucine degradation: 5, 5
- Aromatic Compound degradation: 4, 4
- Sulfur metabolism: 4, 3
- Other Amino Acid Metabolism: 4, 6
- Putative Transporters: 4, 0
- Glyoxylate and dicarboxylate metabolism: 4, 8
- NAD Metabolism: 4, 3
- Glycolysis: 3, 2
- Aromatic Acid Breakdown: 3, 2
- Fatty Acid Degradation: 3, 6
- Butanoate metabolism: 3, 2
- Pyrimidine metabolism: 3, 2
- Fatty acid activation: 3, 3
- Fructose and mannose metabolism: 3, 3
- Central Metabolism: 3, 6
- Glyoxylate Metabolism: 3, 3
- Glycine, serine, alanine, and threonine metabolism: 3, 3
- Propanoate metabolism: 2, 3
- Purine synthesis: 2, 1
- TCA cycle: 2, 3
- Glycerolipid metabolism: 2, 4
- Redox Metabolism: 2, 2
- ATP-driven transport: 2, 8
- cyanophycin metabolism: 2, 2
- Secondary transporters: 2, 0
- Folate biosynthesis: 2, 1
- Pyrimidine catabolism: 2, 1
- Riboflavin metabolism: 2, 4
- Nucleotides and nucleic acids: 2, 3
- Energy Metabolism: 2, 2
- Calvin cycle/Pentose phosphate pathway: 2, 1
- Glutathione metabolism: 2, 3
- Biomass and maintenance functions: 2, 4
- Amino Acid Metabolism: 2, 3
- Gluconeogenesis: 2, 2
- Respiration: 2, 2
- Pentose and glucuronate interconversions: 2, 1
- Xylan Metabolism: 2, 1
- Benzoate degradation: 1, 2
- Urea cycle and metabolism of amino groups: 1, 1
- Aminosugars metabolism: 1, 0
- Carbohydrate Metabolism: 1, 0
- Pyruvate Met: 1, 1
- Transport of unknown mechanism: 1, 0
- Coenzymes and prosthetic groups: 1, 1
- Purine metabolism (De novo): 1, 2
- Stickland Reaction: 1, 1
- Urea cycle/amino group metabolism: 1, 1
- Glycine, serine and threonine metabolism: 1, 1
- Alternate Carbon and Nitrogen source, Amines and Polyamines Metabolism: 1, 1
- Purine metabolism: 1, 1
- UTP/CTP de novo Synthesis: 1, 0
- Methane metabolism: 1, 9
- Membrane bioenergetics: 1, 0
- Photosynthesis: 1, 0
- Membrane Metabolism: 1, 0
- Terpenoid backbone biosynthesis: 1, 2
- Citrate cycle (TCA cycle): 1, 1
- Channel-type facilitator: 1, 5
- Starch and sucrose metabolism: 1, 1
- Polyprenyl Metabolism: 1, 1
- Inositol phosphate metabolism: 1, 1
- 1 2 Propanediol Catabolism: 1, 1
- Inositol Metabolism: 1, 1
- Respiratory chain: 1, 1
- Other: 1, 0
- Arabinogalactan biosynthesis: 1, 1
- Vitamin B6 metabolism: 1, 2
- Pyridoxine Metabolism: 1, 1
- Carbon fixation: 1, 2
- Nucleotides: 1, 2
- Oxidoreduction of electron transfer metabolites: 1, 1
- SUCC transport: 1, 1
- SUC transport: 1, 0
- Cofactor and Prosthetic Group Metabolism: 1, 2
- Thiamine metabolism: 1, 0
- Tryptophan metabolism: 1, 3
- UREA CYCLE: 1, 7
- Transport, ABC system: 1, 5

Biomass reaction Biomass reaction: 0.000215957 10-Formyltetrahydrofolate + 0.497466 L-Alanine + 0.000215957 S-Adenosyl-L-methionine + 0.286451 L-Arginine + 0.233442 L-Asparagine + 0.233442 L-Aspartate + 52.4155 ATP + 0.00504062 Calcium + 0.00504062 Chloride + 0.000557809 Coenzyme A + 9.68419e-05 Co2+ + 0.129292 CTP + 0.000686609 Cu2+ + 0.0886878 L-Cysteine + 0.0253397 DATP + 0.0261638 DCTP + 0.0261638 DGTP + 0.0253397 DTTP + 0.000215957 Flavin adenine dinucleotide oxidized + 0.00650293 Fe2+ + 0.00756142 Fe3+ + 0.254849 L-Glutamine + 0.254849 L-Glutamate + 0.59329 Glycine + 0.208303 GTP + 47.0666 H2O + 0.0917461 L-Histidine + 0.281354 L-Isoleucine + 0.189029 Potassium + 0.436303 L-Leucine + 0.332324 L-Lysine + 0.148832 L-Methionine + 0.00840103 Magnesium + 0.000215957 5,10-Methylenetetrahydrofolate + 0.000669178 Mn2+ + 9.68419e-05 Menaquinol 8 + 0.00177318 Nicotinamide adenine dinucleotide + 0.000432883 Nicotinamide adenine dinucleotide phosphate + 0.179414 L-Phenylalanine + 0.214074 L-Proline + 0.000215957 Pyridoxal 5'-phosphate + 0.000215957 Riboflavin + 0.208977 L-Serine + 0.004201 Sulfate + 0.000215957 5,6,7,8-Tetrahydrofolate + 0.000215957 Thiamine diphosphate + 0.245675 L-Threonine + 0.0550478 L-Tryptophan + 0.133541 L-Tyrosine + 0.0968419 Undecaprenyl-diphospho-N-acetylmuramoyl-(N-acetylglucosamine)-L-ala-D-glu-meso-2,6-diaminopimeloyl-D-ala-D-ala + 0.139553 UTP + 0.409798 L-Valine + 0.000330231 Zinc => 52.2462 ADP + 52.2462 H+ + 52.242 Phosphate + 0.749462 Diphosphate